Corynebacterium-Pseudopelargi (paromita98/RECONSTRUCTION-OF-GENOME-SCALE-METABOLIC-MODEL): PWY2
Organism: Corynebacterium pseudopelargi
4 reactions and 1 gene.

1. hydrogen-peroxide:hydrogen-peroxide oxidoreductase, EC 1.11.1.6, 1.11.1.21
   2 H2O2 → 2 H2O + O2  (cytosol)
   Genes: NZ_CP033898_1_2204030_2202555

2. methanol:hydrogen-peroxide oxidoreductase, EC 1.11.1.6, 1.11.1.21
   H2O2 + Methanol → 2 H2O + Formaldehyde  (cytosol)
   Genes: NZ_CP033898_1_2204030_2202555

3. Hydorogen-peroxide:hydrogen-peroxide oxidoreductase, EC 1.11.1.6
   3 O2 + 2 3-Hydroxyanthranilate → 3 H2O2 + Cinnavalininate  (cytosol)
   Genes: NZ_CP033898_1_2204030_2202555

4. Hydorogen-peroxide:hydrogen-peroxide oxidoreductase, EC 1.11.1.6, 1.11.1.21
   4 O2 + 2 3-Hydroxyanthranilate → 2 H+ + 2 H2O2 + 2 O2- + Cinnavalininate  (cytosol)
   Genes: NZ_CP033898_1_2204030_2202555